Glycogen biosynthesis in Pseudonocardia asaccharolytica DSM 44247 = NBRC 16224

Class: Glycan biosynthesis. Proteins placed by automatic annotation (unreviewed entries).

Member: glucose-1-phosphate adenylyltransferase (EC 2.7.7.27). Genes: glgC (PA7_24220, A0A511D1C4)
  alpha-D-glucose 1-phosphate + ATP + H(+) = ADP-alpha-D-glucose + diphosphate [RHEA:12120]
Member: maltokinase (EC 2.7.1.175). Genes: PA7_39330 (A0A511D5M7)
  D-maltose + ATP = alpha-maltose 1-phosphate + ADP + H(+) [RHEA:31915]
Other members. Genes: glgB (PA7_39320, A0A511D5N1)
